Organism: Vanilla planifolia
Source: MapMan bin assignment (PLAZA 5.0)

Genes assigned to this bin (6):
HPP92_009235, HPP92_009276, HPP92_009468, HPP92_011484, HPP92_011546, HPP92_013560

MapMan bin: Chromatin organisation > nucleosome remodeling > SWI/SNF chromatin remodeling complexes > core modules > component SWI3
Identifier: 12.4.1.1.2
Parent bin: Chromatin organisation > nucleosome remodeling > SWI/SNF chromatin remodeling complexes > core modules
